GMP biosynthesis in Nonomuraea endophytica

Class: Purine metabolism. Proteins placed by automatic annotation (unreviewed entries).

Sub-pathway: GMP from XMP (L-Gln route)
Step 1 of 1: GMP synthase (glutamine-hydrolyzing) (EC 6.3.5.2). Genes: guaA (HNR40_000467, A0A7W7ZXC3)
  XMP + L-glutamine + ATP + H2O = GMP + L-glutamate + AMP + diphosphate + 2 H(+) [RHEA:11680]
